Receptor: CDH8
Organism: Callithrix jacchus

Ligands in cell-cell communication lists:
CDH11: listed by ConnectomeDB2025; inferred from the human pair; PMID 29742438
CDH8: listed by ConnectomeDB2025; inferred from the human pair; PMID 29742438